# Novobiocin biosynthesis - Planctomyces sp. SH-PL62
KEGG pathway plh00401
Organism: Planctomyces sp. SH-PL62 (Prokaryotes > Bacteria > Planctomycetota > Planctomyces)
Derived from the reference map by orthology, which does not show that the pathway is active here.
Class: Metabolism > Biosynthesis of other secondary metabolites

Reactions:
L-Tyrosine <=> 3-(4-Hydroxyphenyl)pyruvate. L-Tyrosine + 2-Oxoglutarate <=> 3-(4-Hydroxyphenyl)pyruvate + L-Glutamate (R00734, EC 2.6.1.1, 2.6.1.9). Catalysed by aspartate aminotransferase: VT85_11135; histidinol-phosphate aminotransferase: hisC (VT85_05675).
